MapMan bin: RNA processing > mRNA silencing > miRNA pathway > miRNA nuclear export factor (HASTY)
Species: Zoysia japonica ssp. nagirizaki
Database: MapMan bin assignment (PLAZA 5.0)
Identifier: 16.9.2.5
Parent bin: RNA processing > mRNA silencing > miRNA pathway

Genes assigned to this bin (1):
- Zjn_sc00054.1.g01330.1.am.mkhc
